2292441.3 (emmamglass/ProbioticsAndWomensHealth): Alanine, aspartate and glutamate metabolism
Organism: Paratractidigestivibacter faecalis
12 reactions and 26 genes.
The model file names no subsystems; reactions are grouped by the subsystem or pathway that their identifiers have in BiGG, VMH, KEGG or MetaCyc, so a group may be only a fragment of its pathway.
Gene identifiers with a prefix, such as rpon:G3256_11515, appear to be sequence matches in KEGG and can belong to other species.

- L-Alanine + Glyoxalate ⇌ Pyruvate + Glycine in the cytosol. Alanine--Glyoxylate Aminotransferase (EC 2.6.1.44), encoded by rpon:G3256_11515.
- L-Alanine + 2-Oxoglutarate ⇌ Pyruvate + L-Glutamate in the cytosol. ALT (EC 2.6.1.2), encoded by pcat:Pcatena_13930.
- ATP + NH3 + L-Glutamate → ADP + Phosphate + L-Glutamine + H+ in the cytosol. Glutamate-Ammonia Ligase (EC 6.3.1.2), encoded by ols:Olsu_1333 or ols:Olsu_1347.
- H2O + L-Glutamine → NH3 + L-Glutamate in the cytosol. GLUN (EC 3.5.1.2, 3.5.1.38, 6.3.5.4), encoded by haxi:HAALTHF_04080n or olo:ADJ70_00365 or olo:ADJ70_00370 or ctc:CTC_01706.
- 2-Oxoglutarate + L-Aspartate ⇌ Oxaloacetate + L-Glutamate in the cytosol. 2-oxoglutarate-glutamate aminotransferase (EC 2.6.1.1), encoded by ols:Olsu_0095.
- NADP + 2 L-Glutamate ⇌ NADPH + 2-Oxoglutarate + L-Glutamine + H+ in the cytosol. GOGAT (EC 1.4.1.13), encoded by bbay:A4V04_07485 or pru:PRU_0699 or pcat:Pcatena_10480 or abat:CFX1CAM_1628 or pcat:Pcatena_10470 or caer:CSV91_07900.
- H2O + NADP + L-Glutamate ⇌ NADPH + NH3 + 2-Oxoglutarate + H+ in the cytosol. Glutamate Dehydrogenase 2 (EC 1.4.1.3, 1.4.1.4), encoded by bbay:A4V04_07485 or pru:PRU_0699 or pcat:Pcatena_10990 or pcat:Pcatena_10480 or abat:CFX1CAM_1628 or pcat:Pcatena_10470 or mbj:KQ51_01037 or caer:CSV91_07900.
- L-Glutamine + D-fructose-6-phosphate ⇌ L-Glutamate + D-Glucosamine phosphate in the cytosol. Glucosamine--Fructose-6-Phosphate Aminotransferase (Isomerizing) (EC 2.6.1.16), encoded by lfb:C1X05_09295 or cwo:Cwoe_2523 or ols:Olsu_0163.
- L-Asparagine + H2O → NH3 + L-Aspartate in the cytosol. ASNN (EC 3.5.1.1, 3.5.1.38), encoded by ele:Elen_0759.
- L-Aspartate + Citrulline + ATP → L-Argininosuccinate + PPi + AMP + 2 H+ in the cytosol. ARGSS (EC 6.3.4.5), encoded by ols:Olsu_1767 or shi:Shel_26590.
- L-Argininosuccinate ⇌ L-Arginine + Fumarate in the cytosol. 2-(Nomega-L-arginino)succinate arginine-lyase (fumarate-forming) (EC 4.3.2.1), encoded by ddt:AAY81_01875 or ols:Olsu_1766.
- H2O + O2 + L-Aspartate → NH3 + H2O2 + Oxaloacetate in the cytosol. L-ASPARTATE-OXIDASE-RXN (EC 1.4.3.16, 1.4.3.2), encoded by rix:RO1_13880.

Genes: haxi:HAALTHF_04080n, olo:ADJ70_00365, olo:ADJ70_00370, ctc:CTC_01706, ols:Olsu_1767, shi:Shel_26590, ols:Olsu_1333, ols:Olsu_1347, pcat:Pcatena_13930, ols:Olsu_0095, bbay:A4V04_07485, pru:PRU_0699, pcat:Pcatena_10480, abat:CFX1CAM_1628, pcat:Pcatena_10470, caer:CSV91_07900, pcat:Pcatena_10990, mbj:KQ51_01037, ddt:AAY81_01875, ols:Olsu_1766, rpon:G3256_11515, lfb:C1X05_09295, cwo:Cwoe_2523, ols:Olsu_0163, ele:Elen_0759, rix:RO1_13880